L-phenylalanine biosynthesis in Pedobacter roseus

Class: Amino-acid biosynthesis. Proteins placed by automatic annotation (unreviewed entries).

Sub-pathway: phenylpyruvate from prephenate
Step 1 of 1: prephenate dehydratase (EC 4.2.1.51). Genes: H9L23_13595 (A0A7G9QA14)
  prephenate + H(+) = 3-phenylpyruvate + CO2 + H2O [RHEA:21648]
